Glycine, serine and threonine metabolism - Janthinobacterium tructae
KEGG pathway jas00260
Organism: Janthinobacterium tructae (Prokaryotes > Bacteria > Betaproteobacteria > Janthinobacterium)
The steps and any description are KEGG's general ones. This genome's genes are matched to them by orthology.
Class: Metabolism > Amino acid metabolism

## Threonine biosynthesis, aspartate => homoserine => threonine (module M00018, complete in this genome)
(1) L-Aspartate => 4-Phospho-L-aspartate. ATP + L-Aspartate <=> ADP + 4-Phospho-L-aspartate (R00480, EC 2.7.2.4). Catalysed by aspartate kinase: FJQ89_00185.
(2) 4-Phospho-L-aspartate => L-Aspartate 4-semialdehyde. L-Aspartate 4-semialdehyde + Orthophosphate + NADP+ <=> 4-Phospho-L-aspartate + NADPH + H+ (R02291, EC 1.2.1.11). Catalysed by aspartate-semialdehyde dehydrogenase: asd (FJQ89_11740).
(3) L-Aspartate 4-semialdehyde <=> L-Homoserine. L-Homoserine + NAD+ <=> L-Aspartate 4-semialdehyde + NADH + H+ (R01773, EC 1.1.1.3). Catalysed by homoserine dehydrogenase: FJQ89_11520. Alternatively: L-Homoserine + NADP+ <=> L-Aspartate 4-semialdehyde + NADPH + H+ (R01775, EC 1.1.1.3). Catalysed by homoserine dehydrogenase: FJQ89_11520.
(4) L-Homoserine => O-Phospho-L-homoserine. ATP + L-Homoserine <=> ADP + O-Phospho-L-homoserine (R01771, EC 2.7.1.39). Catalysed by homoserine kinase type II: FJQ89_22195.
(5) O-Phospho-L-homoserine => L-Threonine. O-Phospho-L-homoserine + H2O <=> L-Threonine + Orthophosphate (R01466, EC 4.2.3.1). Catalysed by threonine synthase: FJQ89_03870.

## Serine biosynthesis, glycerate-3P => serine (module M00020, complete in this genome)
(1) 3-Phospho-D-glycerate <=> 3-Phosphonooxypyruvate. 3-Phospho-D-glycerate + NAD+ <=> 3-Phosphonooxypyruvate + NADH + H+ (R01513, EC 1.1.1.95). Catalysed by D-3-phosphoglycerate dehydrogenase / 2-oxoglutarate reductase: FJQ89_17350.
(2) 3-Phosphonooxypyruvate <=> O-Phospho-L-serine. O-Phospho-L-serine + 2-Oxoglutarate <=> 3-Phosphonooxypyruvate + L-Glutamate (R04173, EC 2.6.1.52). Catalysed by phosphoserine aminotransferase: serC (FJQ89_24625).
(3) O-Phospho-L-serine => L-Serine. O-Phospho-L-serine + H2O <=> L-Serine + Orthophosphate (R00582, EC 3.1.3.3). Catalysed by phosphoserine phosphatase: serB (FJQ89_08110).

## Glycine cleavage system (module M00621, complete in this genome)
(1) Glycine + Lipoylprotein <=> [Protein]-S8-aminomethyldihydrolipoyllysine + CO2 (R03425, EC 1.4.4.2). Catalysed by glycine cleavage system P protein (glycine dehydrogenase): gcvP (FJQ89_02095).
(2) [Protein]-S8-aminomethyldihydrolipoyllysine + Tetrahydrofolate <=> Dihydrolipoylprotein + 5,10-Methylenetetrahydrofolate + Ammonia (R04125, EC 2.1.2.10). Catalysed by glycine cleavage system T protein (aminomethyltransferase): gcvT (FJQ89_02105).
(3) Dihydrolipoylprotein => Lipoylprotein. Dihydrolipoylprotein + NAD+ <=> Lipoylprotein + NADH + H+ (R03815, EC 1.8.1.4). Catalysed by dihydrolipoyl dehydrogenase: lpdA (FJQ89_11150), lpdA (FJQ89_13240), FJQ89_17550.
(4) From the substrate of step 2: Glycine + Tetrahydrofolate => Ammonia + 5,10-Methylenetetrahydrofolate. Glycine + Tetrahydrofolate + NAD+ <=> 5,10-Methylenetetrahydrofolate + Ammonia + CO2 + NADH + H+ (R01221, EC 1.4.1.27). Catalysed by glycine cleavage system P protein (glycine dehydrogenase): gcvP; dihydrolipoyl dehydrogenase: lpdA, FJQ89_17550; glycine cleavage system T protein (aminomethyltransferase): gcvT; glycine cleavage system H protein: gcvH (FJQ89_02100).

## Cysteine biosynthesis, homocysteine + serine => cysteine (module M00338, complete in this genome)
(1) L-Serine + L-Homocysteine => L-Cystathionine. L-Serine + L-Homocysteine <=> L-Cystathionine + H2O (R01290, EC 4.2.1.22). Catalysed by cystathionine beta-synthase: FJQ89_08475.
(2) L-Cystathionine <=> L-Cysteine. L-Cystathionine + H2O <=> L-Cysteine + Ammonia + 2-Oxobutanoate (R01001, EC 4.4.1.1). Catalysed by cystathionine gamma-lyase: FJQ89_08480.

## Further reactions
- Glycine <=> L-Serine. 5,10-Methylenetetrahydrofolate + Glycine + H2O <=> Tetrahydrofolate + L-Serine (R00945, EC 2.1.2.1). Catalysed by glycine hydroxymethyltransferase: FJQ89_25875.
- L-Serine => Pyruvate. L-Serine <=> Pyruvate + Ammonia (R00220, EC 4.3.1.17, 4.3.1.19). Catalysed by L-serine dehydratase: FJQ89_03850; threonine dehydratase: ilvA (FJQ89_20700); L-serine/L-threonine ammonia-lyase: FJQ89_09340.
- Glycine <=> L-2-Amino-3-oxobutanoic acid. Acetyl-CoA + Glycine <=> CoA + L-2-Amino-3-oxobutanoic acid (R00371, EC 2.3.1.29). Catalysed by glycine C-acetyltransferase: kbl (FJQ89_03840).
- L-Threonine => 2-Oxobutanoate. L-Threonine <=> 2-Oxobutanoate + Ammonia (R00996, EC 4.3.1.19). Catalysed by threonine dehydratase: ilvA; L-serine/L-threonine ammonia-lyase: FJQ89_09340.
- L-Serine <=> D-Serine (R00589, EC 5.1.1.10). Catalysed by amino-acid racemase: FJQ89_06665.
- D-Serine <=> Pyruvate. D-Serine <=> Pyruvate + Ammonia (R00221, EC 4.3.1.18). Catalysed by D-serine dehydratase: FJQ89_03580.
- L-Serine => L-Cysteine. L-Serine + Hydrogen sulfide <=> L-Cysteine + H2O (R00891, EC 4.2.1.22). Catalysed by cystathionine beta-synthase: FJQ89_08475.
- L-Serine => Phosphatidylserine. CDP-diacylglycerol + L-Serine <=> CMP + Phosphatidylserine (R01800, EC 2.7.8.8). Catalysed by CDP-diacylglycerol---serine O-phosphatidyltransferase: pssA (FJQ89_10610), pssA (FJQ89_17040).
- L-Serine => L-Tryptophan. L-Serine + Indoleglycerol phosphate <=> L-Tryptophan + D-Glyceraldehyde 3-phosphate + H2O (R02722, EC 4.2.1.20). Catalysed by tryptophan synthase alpha chain: FJQ89_11715; tryptophan synthase beta chain: trpB (FJQ89_11720).
- D-Glycerate <=> Hydroxypyruvate. D-Glycerate + NAD+ <=> Hydroxypyruvate + NADH + H+ (R01388, EC 1.1.1.29, 1.1.1.81). Catalysed by glycerate dehydrogenase: FJQ89_09045; glyoxylate/hydroxypyruvate/2-ketogluconate reductase: FJQ89_07960.
- D-Glycerate <=> Hydroxypyruvate. D-Glycerate + NADP+ <=> Hydroxypyruvate + NADPH + H+ (R01392, EC 1.1.1.79, 1.1.1.81). Catalysed by glyoxylate/hydroxypyruvate/2-ketogluconate reductase: FJQ89_07960.
- D-Glycerate => 2-Phospho-D-glycerate. D-Glycerate + ATP <=> 2-Phospho-D-glycerate + ADP (R08572, EC 2.7.1.165). Catalysed by glycerate 2-kinase: FJQ89_26390.
- 2-Phospho-D-glycerate <=> 3-Phospho-D-glycerate (R01518, EC 5.4.2.11). Catalysed by 2,3-bisphosphoglycerate-dependent phosphoglycerate mutase: gpmA (FJQ89_19655); 2,3-bisphosphoglycerate-dependent phosphoglycerate mutase: FJQ89_22050.

## Other genes on the map
- FJQ89_18085: glyoxylate/hydroxypyruvate reductase

## Modules complete in this genome
- Serine biosynthesis, glycerate-3P => serine (M00020)
- Cysteine biosynthesis, homocysteine + serine => cysteine (M00338)
- Threonine biosynthesis, aspartate => homoserine => threonine (M00018)
- Glycine cleavage system (M00621)
